5-phospho-alpha-D-ribose 1-diphosphate biosynthesis in Cotesia congregata

Class: Metabolic intermediate biosynthesis. Proteins placed by automatic annotation (unreviewed entries).

Sub-pathway: 5-phospho-alpha-D-ribose 1-diphosphate from D-ribose 5-phosphate (route I)
Step 1 of 1: ribose-phosphate diphosphokinase (EC 2.7.6.1). Genes: HICCMSTLAB_LOCUS3519 (A0A8J2MH18)
  D-ribose 5-phosphate + ATP = 5-phospho-alpha-D-ribose 1-diphosphate + AMP + H(+) [RHEA:15609]
